AGORA2 Staphylococcus succinus subsp succinus DSM 14617: Peptide metabolism
Organism: Staphylococcus succinus subsp succinus DSM 14617
18 reactions and 3 genes.

1. Hydrolysis of L-alanyl-L-aspartate, EC 3.4.11.23
   L-alanyl-L-aspartate + H2O <=> L-alanine + L-aspartate  (cytosol)
   Genes: AA913_RS11860 or AA913_RS08925 or AA913_RS04820

2. Hydrolysis of L-alanyl-L-glutamine, EC 3.4.11.23
   L-alanyl-L-glutamine + H2O <=> L-alanine + L-glutamine  (cytosol)
   Genes: AA913_RS11860 or AA913_RS08925 or AA913_RS04820

3. Hydrolysis of L-alanyl-L-glutamate, EC 3.4.11.23
   L-alanyl-L-glutamate + H2O <=> L-alanine + L-glutamate  (cytosol)
   Genes: AA913_RS11860 or AA913_RS08925 or AA913_RS04820

4. Hydrolysis of L-alanylglycine, EC 3.4.11.23
   L-alanylglycine + H2O <=> L-alanine + Glycine  (cytosol)
   Genes: AA913_RS11860 or AA913_RS08925 or AA913_RS04820

5. Hydrolysis of L-alanyl-L-histidine, EC 3.4.11.23
   L-alanyl-L-histidine + H2O <=> L-alanine + L-histidine  (cytosol)
   Genes: AA913_RS11860 or AA913_RS08925 or AA913_RS04820

6. Hydrolysis of L-alanyl-L-leucine, EC 3.4.11.23
   L-alanyl-L-leucine + H2O <=> L-alanine + L-leucine  (cytosol)
   Genes: AA913_RS11860 or AA913_RS08925 or AA913_RS04820

7. Hydrolysis of L-alanyl-L-threonine, EC 3.4.11.23
   L-alanyl-L-threonine + H2O <=> L-alanine + L-threonine  (cytosol)
   Genes: AA913_RS11860 or AA913_RS08925 or AA913_RS04820

8. Hydrolysis of L-methionyl-L-alanine, EC 3.4.11.23
   H2O + L-methionyl-L-alanine <=> L-alanine + L-methionine  (cytosol)
   Genes: AA913_RS11860 or AA913_RS08925 or AA913_RS04820

9. Hydrolysis of Glycyl-L-methionine, EC 3.4.11.23
   Glycyl-L-methionine + H2O <=> Glycine + L-methionine  (cytosol)
   Genes: AA913_RS11860 or AA913_RS08925 or AA913_RS04820

10. Hydrolysis of Glycyl-L-asparagine, EC 3.4.11.23
   Glycyl-L-asparagine + H2O <=> L-asparagine + Glycine  (cytosol)
   Genes: AA913_RS11860 or AA913_RS08925 or AA913_RS04820

11. Hydrolysis of Glycyl-L-aspartate, EC 3.4.11.23
   Glycyl-L-aspartate + H2O <=> L-aspartate + Glycine  (cytosol)
   Genes: AA913_RS11860 or AA913_RS08925 or AA913_RS04820

12. Hydrolysis of Glycyl-L-glutamine, EC 3.4.11.23
   Glycyl-L-glutamine + H2O <=> L-glutamine + Glycine  (cytosol)
   Genes: AA913_RS11860 or AA913_RS08925 or AA913_RS04820

13. Hydrolysis of Glycyl-L-glutamate, EC 3.4.11.23
   Glycyl-L-glutamate + H2O <=> L-glutamate + Glycine  (cytosol)
   Genes: AA913_RS11860 or AA913_RS08925 or AA913_RS04820

14. Hydrolysis of Glycylleucine, EC 3.4.11.2
   Glycylleucine + H2O <=> Glycine + L-leucine  (cytosol)
   Genes: AA913_RS11860 or AA913_RS08925 or AA913_RS04820

15. Hydrolysis of Glycylphenylalanine, EC 3.4.11.2
   Glycylphenylalanine + H2O <=> Glycine + L-phenylalanine  (cytosol)
   Genes: AA913_RS11860 or AA913_RS08925 or AA913_RS04820

16. Hydrolysis of Prolylglycine, EC 3.4.13.18
   Glycylproline + H2O <=> Glycine + L-proline  (cytosol)
   Genes: AA913_RS11860 or AA913_RS08925 or AA913_RS04820

17. Hydrolysis of Glycyl-L-tyrosine, EC 3.4.11.23
   Glycyl-L-tyrosine + H2O <=> Glycine + L-tyrosine  (cytosol)
   Genes: AA913_RS11860 or AA913_RS08925 or AA913_RS04820

18. Gly-Cys aminopeptidase
   Gly-Cys + H2O => L-cysteine + Glycine  (cytosol)
   Genes: AA913_RS11860 or AA913_RS08925 or AA913_RS04820